Organism: Vallitalea pronyensis. Proteins placed by automatic annotation (unreviewed entries).

Sub-pathway: L-tryptophan from chorismate
Step 1 of 5: anthranilate synthase (EC 4.1.3.27). Genes: trpE (HZI73_15975, A0A8J8SHR2)
  chorismate + L-glutamine = anthranilate + pyruvate + L-glutamate + H(+) [RHEA:21732]
Step 2 of 5: anthranilate phosphoribosyltransferase (EC 2.4.2.18). Genes: trpD (HZI73_15965, A0A8J8SHB4)
  N-(5-phospho-beta-D-ribosyl)anthranilate + diphosphate = 5-phospho-alpha-D-ribose 1-diphosphate + anthranilate [RHEA:11768]
Step 3 of 5: phosphoribosylanthranilate isomerase (EC 5.3.1.24). Genes: trpF (HZI73_15955, A0A8J8MLY0)
  N-(5-phospho-beta-D-ribosyl)anthranilate = 1-(2-carboxyphenylamino)-1-deoxy-D-ribulose 5-phosphate [RHEA:21540]
Step 4 of 5: indole-3-glycerol-phosphate synthase (EC 4.1.1.48). Genes: trpC (HZI73_15960, A0A8J8MLG2)
  1-(2-carboxyphenylamino)-1-deoxy-D-ribulose 5-phosphate + H(+) = (1S,2R)-1-C-(indol-3-yl)glycerol 3-phosphate + CO2 + H2O [RHEA:23476]
Step 5 of 5: tryptophan synthase (EC 4.2.1.20). Genes: trpA (HZI73_15945, A0A8J8MLG9), trpB (HZI73_15950, A0A8J8MLN6), trpB (HZI73_19810, A0A8J8SIF4)
  (1S,2R)-1-C-(indol-3-yl)glycerol 3-phosphate + L-serine = D-glyceraldehyde 3-phosphate + L-tryptophan + H2O [RHEA:10532]

Pathway: L-tryptophan biosynthesis (amino-acid biosynthesis) in Vallitalea pronyensis.
